Organism: Sphaerisporangium rubeum. Proteins placed by automatic annotation (unreviewed entries).

Sub-pathway: NH(3) and pyruvate from L-alanine
Step 1 of 1: alanine dehydrogenase (EC 1.4.1.1). Genes: BJ992_001582 (A0A7X0IBG9), BJ992_004186 (A0A7X0M7P2)
  L-alanine + NAD(+) + H2O = pyruvate + NH4(+) + NADH + H(+) [RHEA:18405]

Pathway: L-alanine degradation via dehydrogenase pathway (amino-acid degradation) in Sphaerisporangium rubeum.
